MapMan bin: Cell wall organisation > pectin > rhamnogalacturonan II > biosynthesis > 2-keto-3-deoxymanno-octulosonic acid (KDO) biosynthesis > D-arabinose-5-phosphate isomerase
Species: Cardamine hirsuta
Database: MapMan bin assignment (PLAZA 5.0)
Identifier: 21.3.3.1.2.1
Parent bin: Cell wall organisation > pectin > rhamnogalacturonan II > biosynthesis > 2-keto-3-deoxymanno-octulosonic acid (KDO) biosynthesis

Genes assigned to this bin (1):
- CARHR164610
